Pathway: Glycolysis / Gluconeogenesis - Rhodothermaceae bacterium RA
KEGG pathway rbar00010
Organism: Rhodothermaceae bacterium RA (Prokaryotes > Bacteria > Rhodothermota > unclassified Rhodothermaceae)
Genes are placed on KEGG's reference pathway by orthology. The organism may not use every step.
Class: Metabolism > Carbohydrate metabolism

Glycolysis is the process of converting glucose into pyruvate and generating small amounts of ATP (energy) and NADH (reducing power). It is a central pathway that produces important precursor metabolites: six-carbon compounds of glucose-6P and fructose-6P and three-carbon compounds of glycerone-P, glyceraldehyde-3P, glycerate-3P, phosphoenolpyruvate, and pyruvate. Acetyl-CoA, another important precursor metabolite, is produced by oxidative decarboxylation of pyruvate. When the enzyme genes of this pathway are examined in completely sequenced genomes, the reaction steps of three-carbon compounds from glycerone-P to pyruvate form a conserved core module, which is found in almost all organisms and which sometimes contains operon structures in bacterial genomes. Gluconeogenesis is a synthesis pathway of glucose from noncarbohydrate precursors. It is essentially a reversal of glycolysis with minor variations of alternative paths.

Glycolysis (Embden-Meyerhof pathway), glucose => pyruvate (module M00001, complete in this genome)
1. alpha-D-Glucose => alpha-D-Glucose 6-phosphate. ATP + alpha-D-Glucose <=> ADP + alpha-D-Glucose 6-phosphate (R01786, EC 2.7.1.2). Catalysed by glucokinase: AWN76_004270. Alternatively: Polyphosphate + alpha-D-Glucose <=> Polyphosphate + alpha-D-Glucose 6-phosphate (R02189, EC 2.7.1.63). Catalysed by polyphosphate glucokinase: AWN76_017730.
2. alpha-D-Glucose 6-phosphate <=> D-Fructose 6-phosphate (R13199, EC 5.3.1.9). Catalysed by glucose-6-phosphate isomerase: AWN76_012860; glucose/mannose-6-phosphate isomerase: AWN76_005185.
3. D-Fructose 6-phosphate => D-Fructose 1,6-bisphosphate. ATP + D-Fructose 6-phosphate <=> ADP + D-Fructose 1,6-bisphosphate (R00756, EC 2.7.1.11). Catalysed by ATP-dependent phosphofructokinase / diphosphate-dependent phosphofructokinase: AWN76_009045, AWN76_013745, AWN76_005345.
4. D-Fructose 1,6-bisphosphate <=> Glycerone phosphate + D-Glyceraldehyde 3-phosphate (R01068, EC 4.1.2.13). Catalysed by fructose-bisphosphate aldolase, class I: AWN76_001275.
5. Glycerone phosphate <=> D-Glyceraldehyde 3-phosphate. D-Glyceraldehyde 3-phosphate <=> Glycerone phosphate (R01015, EC 5.3.1.1). Catalysed by triosephosphate isomerase (TIM): AWN76_000290.
6. D-Glyceraldehyde 3-phosphate <=> 3-Phospho-D-glyceroyl phosphate. D-Glyceraldehyde 3-phosphate + Orthophosphate + NAD+ <=> 3-Phospho-D-glyceroyl phosphate + NADH + H+ (R01061, EC 1.2.1.12). Catalysed by glyceraldehyde 3-phosphate dehydrogenase (phosphorylating): AWN76_003235.
7. 3-Phospho-D-glyceroyl phosphate <=> 3-Phospho-D-glycerate. ATP + 3-Phospho-D-glycerate <=> ADP + 3-Phospho-D-glyceroyl phosphate (R01512, EC 2.7.2.3). Catalysed by phosphoglycerate kinase: AWN76_003230.
8. 3-Phospho-D-glycerate <=> 2-Phospho-D-glycerate. 2-Phospho-D-glycerate <=> 3-Phospho-D-glycerate (R01518, EC 5.4.2.12). Catalysed by 2,3-bisphosphoglycerate-independent phosphoglycerate mutase: AWN76_007495, AWN76_003610.
9. 2-Phospho-D-glycerate <=> Phosphoenolpyruvate. 2-Phospho-D-glycerate <=> Phosphoenolpyruvate + H2O (R00658, EC 4.2.1.11). Catalysed by enolase 1/2/3: AWN76_004260.
10. Phosphoenolpyruvate => Pyruvate. ATP + Pyruvate <=> ADP + Phosphoenolpyruvate (R00200, EC 2.7.1.40). Catalysed by pyruvate kinase: AWN76_000410.

Gluconeogenesis, oxaloacetate => fructose-6P (module M00003, complete in this genome)
1. Oxaloacetate => Phosphoenolpyruvate. ATP + Oxaloacetate <=> ADP + Phosphoenolpyruvate + CO2 (R00341, EC 4.1.1.49). Catalysed by phosphoenolpyruvate carboxykinase (ATP): AWN76_002310.
2. Phosphoenolpyruvate <=> 2-Phospho-D-glycerate. Reaction R00658 (AWN76_004260), as in step 9 of module M00001.
3. 2-Phospho-D-glycerate <=> 3-Phospho-D-glycerate. Reaction R01518 (AWN76_007495, AWN76_003610), as in step 8 of module M00001.
4. 3-Phospho-D-glycerate <=> 3-Phospho-D-glyceroyl phosphate. Reaction R01512 (AWN76_003230), as in step 7 of module M00001.
5. 3-Phospho-D-glyceroyl phosphate <=> D-Glyceraldehyde 3-phosphate. Reaction R01061 (AWN76_003235), as in step 6 of module M00001.
6. D-Glyceraldehyde 3-phosphate <=> Glycerone phosphate. Reaction R01015 (AWN76_000290), as in step 5 of module M00001.
7. Glycerone phosphate + D-Glyceraldehyde 3-phosphate <=> D-Fructose 1,6-bisphosphate. Reaction R01068 (AWN76_001275), as in step 4 of module M00001.
8. D-Fructose 1,6-bisphosphate => D-Fructose 6-phosphate. D-Fructose 1,6-bisphosphate + H2O <=> D-Fructose 6-phosphate + Orthophosphate (R00762, EC 3.1.3.11). Catalysed by fructose-1,6-bisphosphatase I: AWN76_007770.

Pyruvate oxidation, pyruvate => acetyl-CoA (module M00307, complete in this genome)
1. Pyruvate + Thiamin diphosphate => 2-(alpha-Hydroxyethyl)thiamine diphosphate. Pyruvate + Thiamin diphosphate <=> 2-(alpha-Hydroxyethyl)thiamine diphosphate + CO2 (R00014, EC 1.2.4.1). Catalysed by pyruvate dehydrogenase E1 component subunit alpha: AWN76_006900; pyruvate dehydrogenase E1 component subunit beta: AWN76_006895.
2. 2-(alpha-Hydroxyethyl)thiamine diphosphate + Enzyme N6-(lipoyl)lysine <=> [Dihydrolipoyllysine-residue acetyltransferase] S-acetyldihydrolipoyllysine + Thiamin diphosphate (R03270, EC 1.2.4.1). Catalysed by pyruvate dehydrogenase E1 component subunit alpha: AWN76_006900; pyruvate dehydrogenase E1 component subunit beta: AWN76_006895.
3. [Dihydrolipoyllysine-residue acetyltransferase] S-acetyldihydrolipoyllysine <=> Acetyl-CoA + Enzyme N6-(dihydrolipoyl)lysine. Acetyl-CoA + Enzyme N6-(dihydrolipoyl)lysine <=> CoA + [Dihydrolipoyllysine-residue acetyltransferase] S-acetyldihydrolipoyllysine (R02569, EC 2.3.1.12). Catalysed by pyruvate dehydrogenase E2 component (dihydrolipoyllysine-residue acetyltransferase): AWN76_006890, AWN76_008605.
- Alternative to steps 1-3: Pyruvate => Acetyl-CoA. Pyruvate + CoA + NAD+ <=> Acetyl-CoA + CO2 + NADH + H+ (R00209, EC 1.2.1.104). Catalysed by pyruvate dehydrogenase E1 component subunit alpha: AWN76_006900; pyruvate dehydrogenase E1 component subunit beta: AWN76_006895; dihydrolipoyl dehydrogenase: AWN76_004595; pyruvate dehydrogenase E2 component (dihydrolipoyllysine-residue acetyltransferase): AWN76_006890, AWN76_008605. Alternatively: 2 Reduced ferredoxin + Acetyl-CoA + CO2 + 2 H+ <=> 2 Oxidized ferredoxin + Pyruvate + CoA (R01196, EC 1.2.7.1, 1.2.7.11). Catalysed by 2-oxoglutarate/2-oxoacid ferredoxin oxidoreductase subunit beta: AWN76_014900; pyruvate-ferredoxin/flavodoxin oxidoreductase: AWN76_001060. Alternatively: Pyruvate + CoA + Oxidized flavodoxin <=> Acetyl-CoA + CO2 + Reduced flavodoxin (R10866, EC 1.2.8.1). Catalysed by pyruvate-ferredoxin/flavodoxin oxidoreductase: AWN76_001060.
4. Enzyme N6-(dihydrolipoyl)lysine <=> Enzyme N6-(lipoyl)lysine. Enzyme N6-(dihydrolipoyl)lysine + NAD+ <=> Enzyme N6-(lipoyl)lysine + NADH + H+ (R07618, EC 1.8.1.4). Catalysed by dihydrolipoyl dehydrogenase: AWN76_004595.

Further reactions
- alpha-D-Glucose <=> beta-D-Glucose (R01602, EC 5.1.3.3). Catalysed by aldose 1-epimerase: AWN76_014560.
- beta-D-Glucose => beta-D-Glucose 6-phosphate. ATP + beta-D-Glucose <=> ADP + beta-D-Glucose 6-phosphate (R01600, EC 2.7.1.2). Catalysed by glucokinase: AWN76_004270.
- beta-D-Glucose => beta-D-Glucose 6-phosphate. Polyphosphate + beta-D-Glucose <=> Polyphosphate + beta-D-Glucose 6-phosphate (R02187, EC 2.7.1.63). Catalysed by polyphosphate glucokinase: AWN76_017730.
- alpha-D-Glucose 6-phosphate <=> beta-D-Glucose 6-phosphate (R02739, EC 5.3.1.9). Catalysed by glucose-6-phosphate isomerase: AWN76_012860; glucose/mannose-6-phosphate isomerase: AWN76_005185.
- alpha-D-Glucose 6-phosphate <=> beta-D-Fructose 6-phosphate (R02740, EC 5.3.1.9). Catalysed by glucose-6-phosphate isomerase: AWN76_012860; glucose/mannose-6-phosphate isomerase: AWN76_005185.
- D-Fructose 6-phosphate <=> D-Fructose 1,6-bisphosphate. Diphosphate + D-Fructose 6-phosphate <=> Orthophosphate + D-Fructose 1,6-bisphosphate (R00764, EC 2.7.1.90). Catalysed by ATP-dependent phosphofructokinase / diphosphate-dependent phosphofructokinase: AWN76_009045, AWN76_013745, AWN76_005345.
- Pyruvate <=> Phosphoenolpyruvate. ATP + Pyruvate + Orthophosphate <=> AMP + Phosphoenolpyruvate + Diphosphate (R00206, EC 2.7.9.1). Catalysed by pyruvate, orthophosphate dikinase: AWN76_004350.
- Acetate => Acetyl-CoA. ATP + Acetate + CoA <=> AMP + Diphosphate + Acetyl-CoA (R00235, EC 6.2.1.1). Catalysed by acetyl-CoA synthetase: AWN76_006780, AWN76_006190.
- Acetaldehyde <=> Acetate. Acetaldehyde + NAD+ + H2O <=> Acetate + NADH + H+ (R00710, EC 1.2.1.3). Catalysed by aldehyde dehydrogenase (NAD+): AWN76_016000, AWN76_009860.
- (S)-Lactate <=> Pyruvate. (S)-Lactate + NAD+ <=> Pyruvate + NADH + H+ (R00703, EC 1.1.1.27). Catalysed by L-lactate dehydrogenase: AWN76_012245.
- Ethanol <=> Acetaldehyde. Ethanol + NAD+ <=> Acetaldehyde + NADH + H+ (R00754, EC 1.1.1.1). Catalysed by alcohol dehydrogenase, propanol-preferring: AWN76_005450.
- D-Glucose 1-phosphate <=> alpha-D-Glucose 6-phosphate (R00959, EC 5.4.2.2). Catalysed by phosphoglucomutase: AWN76_018330.

Compounds on the reference map, across all species
Pyruvate; Acetyl-CoA; D-Glucose; Acetate; Oxaloacetate; Thiamin diphosphate; Phosphoenolpyruvate; Acetaldehyde; D-Fructose 6-phosphate; D-Glucose 1-phosphate; Glycerone phosphate; D-Glyceraldehyde 3-phosphate; (S)-Lactate; 3-Phospho-D-glycerate; beta-D-Glucose; 3-Phospho-D-glyceroyl phosphate; alpha-D-Glucose; D-Fructose 1,6-bisphosphate; Ethanol; 2-Phospho-D-glycerate; alpha-D-Glucose 6-phosphate; 2,3-Bisphospho-D-glycerate; beta-D-Glucose 6-phosphate; Salicin; 2-(alpha-Hydroxyethyl)thiamine diphosphate; Arbutin; Arbutin 6-phosphate; Salicin 6-phosphate; Enzyme N6-(lipoyl)lysine; Enzyme N6-(dihydrolipoyl)lysine; [Dihydrolipoyllysine-residue acetyltransferase] S-acetyldihydrolipoyllysine

Modules complete in this genome
- Glycolysis, core module involving three-carbon compounds (M00002)
- Gluconeogenesis, oxaloacetate => fructose-6P (M00003)
- Glycolysis (Embden-Meyerhof pathway), glucose => pyruvate (M00001)
- Pyruvate oxidation, pyruvate => acetyl-CoA (M00307)

Related pathways
- Citrate cycle (TCA cycle); Pentose phosphate pathway; Starch and sucrose metabolism; Pyruvate metabolism; Propanoate metabolism; Carbon fixation by Calvin cycle
